# Carbohydrate metabolism > sucrose metabolism > degradation > invertase activities > acid beta-fructofuranosidase (VIN)

Organism: Brassica oleracea
Source: MapMan bin assignment (PLAZA 5.0)

Genes assigned to this bin (5):
- BolC5t29843H
- BolC8t52293H
- BolC9t54467H
- BolC9t54469H
- BolC9t54851H

Identifier: 3.1.4.1.2
Parent bin: Carbohydrate metabolism > sucrose metabolism > degradation > invertase activities
